# Protein homeostasis > ubiquitin-proteasome system > N-degron pathways > Pro/N-degron pathway > GID ubiquitination complex > ubiquitin-conjugating component GID3

Organism: Populus trichocarpa
Source: MapMan bin assignment (PLAZA 5.0)

Genes assigned to this bin (5):
LOC7496982, LOC7465874, LOC7457718, LOC7457348, LOC7472757

Identifier: 19.2.1.3.1.3
Parent bin: Protein homeostasis > ubiquitin-proteasome system > N-degron pathways > Pro/N-degron pathway > GID ubiquitination complex
